Organism: Actinomadura coerulea. Proteins placed by automatic annotation (unreviewed entries).

Sub-pathway: sirohydrochlorin from precorrin-2
Step 1 of 1: precorrin-2 dehydrogenase (EC 1.3.1.76). Genes: BKA00_003761 (A0A7X0G152)
  precorrin-2 + NAD(+) = sirohydrochlorin + NADH + 2 H(+) [RHEA:15613]

Pathway: siroheme biosynthesis (porphyrin-containing compound metabolism) in Actinomadura coerulea.
